Methionine Metabolism in Brachyspira hyodysenteriae ATCC 27164 B 78
Subsystem of EMBL GEMs Brachyspira hyodysenteriae ATCC 27164 B 78, a genome-scale metabolic model of Brachyspira hyodysenteriae ATCC 27164 B 78. It holds 14 reactions and 11 genes.
The model file names no subsystems; reactions are grouped by the subsystem or pathway that their identifiers have in BiGG, VMH, KEGG or MetaCyc, so a group may be only a fragment of its pathway.

1. Adenosylhomocysteinase, EC 3.3.1.1
   S-Adenosyl-L-homocysteine + H2O <=> Adenosine + L-Homocysteine  (cytosol)

2. Methionine synthase, EC 2.1.1.13
   5-Methyltetrahydrofolate + L-Homocysteine => H+ + L-Methionine + 5,6,7,8-Tetrahydrofolate  (cytosol)
   Genes: BHYOB78_RS06355

3. Methionine adenosyltransferase, EC 2.5.1.6
   ATP + H2O + L-Methionine => S-Adenosyl-L-methionine + Phosphate + Diphosphate  (cytosol)
   Genes: metK

4. Methionine oxidation (spontaneous)
   Hydrogen peroxide + L-Methionine => H2O + L-Methionine Sulfoxide  (cytosol)
   Genes: none (spontaneous)

5. L-methionine-S-oxide reductase, EC 1.8.4.14
   L-Methionine Sulfoxide + Reduced thioredoxin => H2O + L-Methionine + Oxidized thioredoxin  (cytosol)
   Genes: msrA or (trxA and msrA)

6. Methionine oxidation 2 (spontaneous)
   Hydrogen peroxide + L-Methionine => H2O + L-methionine-R-sulfoxide  (cytosol)
   Genes: none (spontaneous)

7. L-methionine-R-sulfoxide reductase, EC 1.8.4.14
   L-methionine-R-sulfoxide + Reduced thioredoxin => H2O + L-Methionine + Oxidized thioredoxin  (cytosol)
   Genes: BHYOB78_RS07080 or (trxA and msrB)

8. S-adenosylhomocysteine nucleosidase, EC 3.2.2.9
   S-Adenosyl-L-homocysteine + H2O => Adenine + S-Ribosyl-L-homocysteine  (cytosol)
   Genes: BHYOB78_RS04025

9. Homoserine O trans acetylase, EC 2.3.1.31
   Acetyl-CoA + L-Homoserine <=> Coenzyme A + O Acetyl L homoserine  (cytosol)
   Genes: metX or BHYOB78_RS11865 or (BHYOB78_RS10015 and metX)

10. O acetylhomoserine  thiol  lyase, EC 2.5.1.49
   Hydrogen sulfide + O Acetyl L homoserine => Acetate + H+ + L-Homocysteine  (cytosol)
   Genes: BHYOB78_RS11865

11. Homoserine O-succinyltransferase, EC 2.3.1.46
   L-Homoserine + Succinyl-CoA => Coenzyme A + O-Succinyl-L-homoserine  (cytosol)

12. O-succinylhomoserine lyase (L-cysteine), EC 2.5.1.48
   L-Cysteine + O-Succinyl-L-homoserine => L-Cystathionine + H+ + Succinate  (cytosol)
   Genes: BHYOB78_RS11865

13. Cystathionine b-lyase, EC 4.4.1.8
   L-Cystathionine + H2O => L-Homocysteine + Ammonium + Pyruvate  (cytosol)
   Genes: BHYOB78_RS08585

14. O-succinylhomoserine lyase (H2S), EC 2.5.1.48
   Hydrogen sulfide + O-Succinyl-L-homoserine => H+ + L-Homocysteine + Succinate  (cytosol)
   Genes: BHYOB78_RS11865